Brassinosteroid biosynthesis in Carex littledalei

Class: Plant hormone biosynthesis. Proteins placed by automatic annotation (unreviewed entries).

Member: 3-oxo-5alpha-steroid 4-dehydrogenase (NADP(+)) (EC 1.3.1.22). Genes: FCM35_KLT18360 (A0A833RDC8)
  a 3-oxo-5alpha-steroid + NADP(+) = a 3-oxo-Delta(4)-steroid + NADPH + H(+) [RHEA:54384]
